simple coumarins biosynthesis

Organism: Zea mays CML52
Source: MaizeGDB_E2P2_CML52 E2P2 pathway table (computationally predicted pathway/genome database)

Identifier: PWY-5868
Synonyms: coumarin biosynthesis
Pathway class: Coumarins Biosynthesis
Evidence in the reference record: experimental

Summary (from the reference record of this pathway):
Coumarins (1,2-benzopyrones) are a large group of naturally occurring secondary metabolites ubiquitously present in higher plants. Over 1000 such compounds have already been described. Coumarins are endowed with diverse biological activities and used in various therapeutic fields such as treatment of multiple sclerosis [PMID 9804693], T cell lymphoma [PMID 14609767], multi drug resistant tumor [PMID 15999537], organ transplant [PMID 15471907] and in the treatment of nicotine addiction [PMID 15735609]. Coumarins are further sub classified in to four major groups namely 1. Simple Coumarins 2. Furano Coumarins 3. Pyranocoumarins 4. Phenyl Coumarins Simple Coumarins These are compounds wide spread in plants. Some of the common example of this category of Coumarins includes coumarin, umbelliferone, herniarin, scopoletin and esculetin.

Reaction steps:
1. 4-coumarate + coenzyme A + ATP => (E)-4-coumaroyl-CoA + AMP + diphosphate (EC 6.2.1.12; 4-COUMARATE--COA-LIGASE-RXN)
   enzyme: 4-coumarate--CoA ligase, encoded by Zm00019ab002810, Zm00019ab004830, Zm00019ab039870, Zm00019ab047760, Zm00019ab168230, Zm00019ab177750, Zm00019ab223530, Zm00019ab286520, Zm00019ab375990, Zm00019ab389720
2. shikimate + (E)-4-coumaroyl-CoA => 4-coumaroylshikimate + coenzyme A (EC 2.3.1.133; 2.3.1.133-RXN)
   enzyme: shikimate O-hydroxycinnamoyltransferase, encoded by Zm00019ab038130, Zm00019ab055410, Zm00019ab075840, Zm00019ab095050, Zm00019ab120020, Zm00019ab120070, Zm00019ab120080, Zm00019ab120930, Zm00019ab120940, Zm00019ab120950, Zm00019ab120960, Zm00019ab120970, Zm00019ab176060, Zm00019ab237670, Zm00019ab247330, Zm00019ab250350, Zm00019ab258210, Zm00019ab361800, Zm00019ab434070, Zm00019ab446220, Zm00019ab446230
3. 4-coumaroylshikimate + NADPH + dioxygen + H+ => 5-O-caffeoylshikimate + NADP+ + H2O (EC 1.14.13.36; RXN-2581)
   no enzyme is linked to this step in the database
4. 5-O-caffeoylshikimate => caffeate (RXN-9266)
   no enzyme is linked to this step in the database
5. caffeate => a demethylated methyl acceptor + 2-hydroxycaffeate (RXN-9267)
   no enzyme is linked to this step in the database
6. 2-hydroxycaffeate => esculetin (RXN-9268)
   no enzyme is linked to this step in the database
7. 4-coumarate => 2,4-dihydroxycinnamate (RXN-9260)
   no enzyme is linked to this step in the database
8. 2,4-dihydroxycinnamate => umbelliferone (RXN-9261)
   no enzyme is linked to this step in the database
9. umbelliferone => esculetin (RXN-9262)
   no enzyme is linked to this step in the database
10. S-adenosyl-L-methionine + esculetin => a demethylated methyl acceptor + scopoletin + S-adenosyl-L-homocysteine (RXN-9263)
   no enzyme is linked to this step in the database
   follows step 6
11. scopoletin => a demethylated methyl acceptor + scoparone (RXN-9272)
   no enzyme is linked to this step in the database
12. S-adenosyl-L-methionine + trans-caffeate => H+ + ferulate + S-adenosyl-L-homocysteine (EC 2.1.1.68; RXN-1104)
   enzyme: caffeate O-methyltransferase, encoded by Zm00019ab162700
   follows step 4
13. ferulate => 2-hydroxyferulate (RXN-9269)
   no enzyme is linked to this step in the database
14. 2-hydroxyferulate => scopoletin (RXN-9270)
   no enzyme is linked to this step in the database
15. scopoletin => ayapin (RXN-9273)
   no enzyme is linked to this step in the database
   follows step 10
16. esculetin => a demethylated methyl acceptor + isoscopoletin (RXN-9289)
   no enzyme is linked to this step in the database
   follows step 6
17. umbelliferone => a demethylated methyl acceptor + herniarin (RXN-9264)
   no enzyme is linked to this step in the database
   follows step 8
18. herniarin => isoscopoletin (RXN-9265)
   no enzyme is linked to this step in the database
19. isoscopoletin => ayapin (RXN-9274)
   no enzyme is linked to this step in the database
   follows step 16
20. isoscopoletin => a demethylated methyl acceptor + scoparone (RXN-9271)
   no enzyme is linked to this step in the database
   follows step 18

Genes (32): Zm00019ab002810, Zm00019ab004830, Zm00019ab039870, Zm00019ab047760, Zm00019ab168230, Zm00019ab177750, Zm00019ab223530, Zm00019ab286520, Zm00019ab375990, Zm00019ab389720, Zm00019ab038130, Zm00019ab055410, Zm00019ab075840, Zm00019ab095050, Zm00019ab120020, Zm00019ab120070, Zm00019ab120080, Zm00019ab120930, Zm00019ab120940, Zm00019ab120950, Zm00019ab120960, Zm00019ab120970, Zm00019ab176060, Zm00019ab237670, Zm00019ab247330, Zm00019ab250350, Zm00019ab258210, Zm00019ab361800, Zm00019ab434070, Zm00019ab446220, Zm00019ab446230, Zm00019ab162700
